One subsystem of AGORA2 Porphyromonas uenonis DSM 23387, a genome-scale metabolic model of Porphyromonas uenonis DSM 23387, version 2.01: 10 reactions and 10 genes.
Reactions are grouped by the subsystem they have in other AGORA2 strains.

1. 3,4-Dihydroxy-2-butanone-4-phosphate synthase, EC 4.1.99.12
   D-ribulose 5-phosphate(2-) => 3,4-dihydroxy-2-butanone 4-phosphate + Formate + H+  (cytoplasm)
   Genes: g.242244.CDS.536 and (g.242244.CDS.536 or g.242244.CDS.864)
   MetaNetX MNXR26412

2. riboflavin synthase, EC 2.5.1.9
   4-(1-D-Ribitylamino)-5-aminouracil + 3,4-dihydroxy-2-butanone 4-phosphate => 6,7-Dimethyl-8-(1-D-ribityl)lumazine + 2 H2O + phosphate  (cytoplasm)
   Genes: g.242244.CDS.1202
   MetaNetX MNXR82301

3. riboflavin synthase, EC 2.5.1.9
   2 6,7-Dimethyl-8-(1-D-ribityl)lumazine => 4-(1-D-Ribitylamino)-5-aminouracil + Riboflavin  (cytoplasm)
   Genes: g.242244.CDS.1213
   MetaNetX MNXR84099

4. Riboflavin Kinase, EC 2.7.1.26
   ATP + Riboflavin => ADP + FMN + H+  (cytoplasm)
   Genes: g.242244.CDS.1177 and g.242244.CDS.1177
   KEGG R00549; MetaNetX MNXR103429

5. FMN Adenylyltransferase, EC 2.7.7.2
   ATP + FMN + H+ => FAD + Diphosphate  (cytoplasm)
   Genes: g.242244.CDS.1177 and g.242244.CDS.1177
   Rhea 17240; KEGG R00161; MetaNetX MNXR95501

6. GTP cyclohydrolase II, EC 3.5.4.25
   GTP + 3 H2O => 2,5-Diamino-6-hydroxy-4-(5-phosphoribosylamino)-pyrimidine + Formate + 2 H+ + Diphosphate  (cytoplasm)
   Genes: g.242244.CDS.536
   MetaNetX MNXR2835

7. diaminohydroxyphosphoribosylaminopyrimidine deaminase, EC 3.5.4.26
   2,5-Diamino-6-hydroxy-4-(5-phosphoribosylamino)-pyrimidine + H2O + H+ => 5-Amino-6-(5-phosphoribosylamino)uracil + Ammonium  (cytoplasm)
   Genes: g.242244.CDS.1403 and g.242244.CDS.1403
   MetaNetX MNXR82287

8. 5-amino-6-(5-phosphoribosylamino)uracil reductase, EC 1.1.1.193
   5-Amino-6-(5-phosphoribosylamino)uracil + H+ + NADPH => 5-Amino-6-(5-phosphoribitylamino)uracil + NADP+  (cytoplasm)
   Genes: g.242244.CDS.1403 or g.242244.CDS.1403
   MetaNetX MNXR745

9. GTP diphosphokinase, EC 2.7.6.5
   ATP + GTP => AMP + Guanosine 3-diphosphate 5-triphosphate + H+  (cytoplasm)
   Genes: g.242244.CDS.1371 or g.242244.CDS.281
   MetaNetX MNXR69192

10. 5-Nucleotidase (dTMP), EC 3.1.3.35, 3.1.3.5, 3.1.3.89
   H2O + NMN => phosphate + N-Ribosylnicotinamide  (cytoplasm)
   Genes: g.242244.CDS.974 or g.242244.CDS.675
   MetaNetX MNXR15016

Subsystem: Vitamin B2 metabolism